Serine biosynthesis in Flammeovirga MY04

Genome GCF_001682195.2 (Bacteroidota); 4 of 4 orthologous groups present.

- SerA, Phosphoglycerate dehydrogenase (COG0111; EC 1.1.1.95): MY04_RS08410 (WP_066213132.1, 630 aa), MY04_RS13290 (WP_066210262.1, 311 aa)
- SerC, Phosphoserine aminotransferase (COG1932; EC 2.6.1.52): MY04_RS07495 (WP_066208222.1, 360 aa)
- SerB, Phosphoserine phosphatase (COG0560; EC 3.1.3.3): MY04_RS03630 (WP_066206469.1, 230 aa), MY04_RS08410 (WP_066213132.1, 630 aa)
- GlyA, Glycine/serine hydroxymethyltransferase (COG0112; EC 2.1.2.1): MY04_RS16485 (WP_066211400.1, 424 aa)
